Gluconeogenesis in Halopiger aswanensis

Class: Carbohydrate biosynthesis. Proteins placed by automatic annotation (unreviewed entries).

Member: pyruvate, water dikinase (EC 2.7.9.2). Genes: ATJ93_2263 (A0A419WIV2)
  pyruvate + ATP + H2O = phosphoenolpyruvate + AMP + phosphate + 2 H(+) [RHEA:11364]
Member: glucose-6-phosphate isomerase (EC 5.3.1.9). Genes: pgi (ATJ93_2607, A0A419WJT4)
  alpha-D-glucose 6-phosphate = beta-D-fructose 6-phosphate [RHEA:11816]
Member: triose-phosphate isomerase (EC 5.3.1.1). Genes: tpiA (ATJ93_0899, A0A3R7FY33)
  D-glyceraldehyde 3-phosphate = dihydroxyacetone phosphate [RHEA:18585]
Member: phosphoenolpyruvate carboxykinase (ATP) (EC 4.1.1.49). Genes: ATJ93_0153 (A0A3R7GK38)
  oxaloacetate + ATP = phosphoenolpyruvate + ADP + CO2 [RHEA:18617]
